Ligand: MMP12
Organism: Pan troglodytes

Receptors in cell-cell communication lists:
- PLAUR (Urokinase plasminogen activator surface receptor): listed by ConnectomeDB2025; inferred from the human pair; PMID 12195704